Organism: Planctopirus hydrillae. Proteins placed by automatic annotation (unreviewed entries).

Other members. Genes: A6X21_20830 (A0A1C3EHR4), A6X21_18825 (A0A1C3EJE8)

Pathway: UDP-alpha-D-xylose biosynthesis (nucleotide-sugar biosynthesis) in Planctopirus hydrillae.
